One subsystem of EMBL GEMs Exiguobacterium sibiricum 255 15, a genome-scale metabolic model of Exiguobacterium sibiricum 255 15: 4 reactions and 2 genes.
The model file names no subsystems; reactions are grouped by the subsystem or pathway that their identifiers have in BiGG, VMH, KEGG or MetaCyc, so a group may be only a fragment of its pathway.

- Dodecanoyl-ACP (n-C12:0ACP) + 2 H+ + Malonyl-[acyl-carrier protein] + Nicotinamide adenine dinucleotide phosphate - reduced → Acyl carrier protein + CO2 + H2O + Nicotinamide adenine dinucleotide phosphate + Cis-tetradec-7-enoyl-[acyl-carrier protein] (n-C14:1) in the cytosol. Fatty acid biosynthesis (n-C14:1), no gene assigned.
- Acetyl-CoA + 23 H+ + 8 Malonyl-CoA + 16 Nicotinamide adenine dinucleotide phosphate - reduced → 8 CO2 + 9 Coenzyme A + 7 H2O + 16 Nicotinamide adenine dinucleotide phosphate + Octadecanoate (n-C18:0) in the cytosol. B-ketoacyl synthetase (octadecanoate) (EC 2.3.1.41), encoded by WP_012370932.1 and WP_012370933.1.
- Acetyl-CoA + 22 H+ + 8 Malonyl-CoA + 15 Nicotinamide adenine dinucleotide phosphate - reduced → 8 CO2 + 9 Coenzyme A + 7 H2O + 15 Nicotinamide adenine dinucleotide phosphate + Octadecenoate (n-C18:1) in the cytosol. B-ketoacyl synthetase (n-C18:1), encoded by WP_012370932.1 and WP_012370933.1.
- Acetyl-CoA + 19 H+ + 7 Malonyl-CoA + 13 Nicotinamide adenine dinucleotide phosphate - reduced → 7 CO2 + 8 Coenzyme A + 6 H2O + Hexadecenoate (n-C16:1) + 13 Nicotinamide adenine dinucleotide phosphate in the cytosol. B-ketoacyl synthetase (n-C16:1), encoded by WP_012370932.1 and WP_012370933.1.

Genes: WP_012370932.1, WP_012370933.1

Subsystem: Fatty acid synthesis